A KEGG organism pathway
Organism: Pseudorhizobium banfieldiae (Prokaryotes > Bacteria > Alphaproteobacteria > Pseudorhizobium)
Projected from a reference pathway through KEGG orthologs, so not all of it need apply to this organism.

[Reactions]
* Daidzin => Daidzein. Daidzin + H2O <=> Daidzein + beta-D-Glucose (R13051, EC 3.2.1.21). Catalysed by beta-glucosidase: abg (NT26_2812).
* Genistin => Genistein. Genistin + H2O <=> Genistein + beta-D-Glucose (R13052, EC 3.2.1.21). Catalysed by beta-glucosidase: abg.
* Isoquercitrin => Quercetin. Isoquercitrin + H2O <=> Quercetin + beta-D-Glucose (R13065, EC 3.2.1.21). Catalysed by beta-glucosidase: abg.
* Naringenin 7-O-beta-D-glucoside => Naringenin. Naringenin 7-O-beta-D-glucoside + H2O <=> Naringenin + beta-D-Glucose (R13081, EC 3.2.1.21). Catalysed by beta-glucosidase: abg.

The pathway described above: Degradation of flavonoids - Pseudorhizobium banfieldiae
KEGG pathway rht00946
Class: Metabolism > Biosynthesis of other secondary metabolites
